Propanoate metabolism in Bifidobacteriaceae bacterium N170
Subsystem of 2021364.4 (emmamglass/bacterialvaginosis_interactions), a genome-scale metabolic model of Bifidobacteriaceae bacterium N170. It holds 5 reactions and 7 genes.
The model file names no subsystems; reactions are grouped by the subsystem or pathway that their identifiers have in BiGG, VMH, KEGG or MetaCyc, so a group may be only a fragment of its pathway.
The model names genes by KEGG entries, such as gvh:HMPREF9231_0976. These are probably homologs, not this organism's own genes.

- Propionate + ATP ⇌ ADP + Propionyl phosphate in the cytosol. ATP:propanoate phosphotransferase (EC 2.7.2.1, 2.7.2.15), encoded by gvh:HMPREF9231_0976 or gvg:HMPREF0421_20574.
- Propionyl-CoA + Phosphate ⇌ Propionyl phosphate + CoA in the cytosol. PTAALT-RXN (EC 2.3.1.-, 2.3.1.222, 2.3.1.8), encoded by gvh:HMPREF9231_0975.
- 2-Hydroxybutyrate + NAD ⇌ NADH + H+ + 2-Oxobutyrate in the cytosol. 2-Hydroxybutyrate:NAD+ oxidoreductase (EC 1.1.1.27), encoded by gvg:HMPREF0421_20527 or gva:HMPREF0424_0663.
- CoA + 2-Oxobutyrate ⇌ Formate + Propionyl-CoA in the cytosol. 2-Oxobutanoate formate lyase (EC 2.3.1.-, 2.3.1.54), encoded by gvg:HMPREF0421_20633.
- 1,2-Propanediol + NAD ⇌ NADH + H+ + L-Lactaldehyde in the cytosol. Propane-1,2-diol:NAD+ oxidoreductase (EC 1.1.1.77), encoded by gvh:HMPREF9231_0868.

Genes: gvh:HMPREF9231_0975, gvh:HMPREF9231_0976, gvg:HMPREF0421_20574, gvg:HMPREF0421_20527, gva:HMPREF0424_0663, gvg:HMPREF0421_20633, gvh:HMPREF9231_0868